A KEGG organism pathway
Organism: Rhizorhabdus wittichii RW1 (Prokaryotes > Bacteria > Alphaproteobacteria > Rhizorhabdus)
Genes are placed on KEGG's reference pathway by orthology. The organism may not use every step.

[Reactions]
  L-Glutamate => 2-Oxoglutarate. L-Glutamate + NAD+ + H2O <=> 2-Oxoglutarate + Ammonia + NADH + H+ (R00243, EC 1.4.1.2). Catalysed by glutamate dehydrogenase: Swit_4604.
  Taurine => 5-L-Glutamyl-taurine. (5-L-Glutamyl)-peptide + Taurine <=> Peptide + 5-L-Glutamyl-taurine (R01687, EC 2.3.2.2). Catalysed by gamma-glutamyltranspeptidase / glutathione hydrolase: Swit_2655, Swit_4426.
  L-Alanine <=> Pyruvate. L-Alanine + NAD+ + H2O <=> Pyruvate + Ammonia + NADH + H+ (R00396, EC 1.4.1.1). Catalysed by alanine dehydrogenase: Swit_2063.

The pathway described above: Taurine and hypotaurine metabolism - Rhizorhabdus wittichii RW1
KEGG pathway swi00430
Class: Metabolism > Metabolism of other amino acids
